Organism: Coleofasciculus chthonoplastes PCC 7420. Proteins placed by automatic annotation (unreviewed entries).

Sub-pathway: protein N(6)-(lipoyl)lysine from octanoyl-[acyl-carrier-protein]
Step 1 of 2: lipoyl(octanoyl) transferase (EC 2.3.1.181). Genes: lipB (MC7420_3651, B4VX66)
  octanoyl-[ACP] + L-lysyl-[protein] = N(6)-octanoyl-L-lysyl-[protein] + holo-[ACP] + H(+) [RHEA:17665]
Step 2 of 2: lipoyl synthase (EC 2.8.1.8). Genes: lipA (MC7420_7491, B4VGX3), lipA (MC7420_3643, B4VX98)
  [[Fe-S] cluster scaffold protein carrying a second [4Fe-4S](2+) cluster] + N(6)-octanoyl-L-lysyl-[protein] + 2 oxidized [2Fe-2S]-[ferredoxin] + 2 S-adenosyl-L-methionine + 4 H(+) = [[Fe-S] cluster scaffold protein] + N(6)-[(R)-dihydrolipoyl]-L-lysyl-[protein] + 4 Fe(3+) + 2 hydrogen sulfide + 2 5'-deoxyadenosine + 2 L-methionine + 2 reduced [2Fe-2S]-[ferredoxin] [RHEA:16585]

Pathway: protein lipoylation via endogenous pathway (protein modification) in Coleofasciculus chthonoplastes PCC 7420.
